# Ribosome - Microcaecilia unicolor
KEGG pathway muo03010
Organism: Microcaecilia unicolor (Eukaryotes > Animals > Amphibians > Gymnophiona)
Projected from a reference pathway through KEGG orthologs, so not all of it need apply to this organism.
Class: Genetic Information Processing > Translation

Genes
115477025: 18S ribosomal RNA [K01979]
115463972: 5.8S ribosomal RNA [K01986]
115467467: 5.8S ribosomal RNA [K01986]
115478254: 5.8S ribosomal RNA [K01986]
MRPL1 (115461028): large subunit ribosomal protein L1 [K02863]
MRPL10 (115482010): large subunit ribosomal protein L10 [K02864]
RPL10A (115481715): large subunit ribosomal protein L10Ae [K02865]
RPL10 (115463529): large subunit ribosomal protein L10e [K02866]
115464287: large subunit ribosomal protein L10e [K02866]
MRPL11 (115480848): large subunit ribosomal protein L11 [K02867]
115472533: large subunit ribosomal protein L11e [K02868]
RPL11 (115473961): large subunit ribosomal protein L11e [K02868]
RPL12 (115472331): large subunit ribosomal protein L12e [K02870]
RPL13A (115466579): large subunit ribosomal protein L13Ae [K02872]
115482052: large subunit ribosomal protein L13Ae [K02872]
RPL13 (115470962): large subunit ribosomal protein L13e [K02873]
MRPL14 (115465327): large subunit ribosomal protein L14 [K02874]
RPL14 (115472090): large subunit ribosomal protein L14e [K02875]
MRPL15 (115460363): large subunit ribosomal protein L15 [K02876]
RPL15 (115472434): large subunit ribosomal protein L15e [K02877]
MRPL16 (115482387): large subunit ribosomal protein L16 [K02878]
MRPL17 (115477368): large subunit ribosomal protein L17 [K02879]
MRPL18 (115460568): large subunit ribosomal protein L18 [K02881]
115478513: large subunit ribosomal protein L18Ae [K02882]
RPL18 (115466528): large subunit ribosomal protein L18e [K02883]
RPL19 (115481781): large subunit ribosomal protein L19e [K02885]
MRPL2 (115465297): large subunit ribosomal protein L2 [K02886]
MRPL20 (115456613): large subunit ribosomal protein L20 [K02887]
MRPL21 (115467997): large subunit ribosomal protein L21 [K02888]
RPL21 (115468542): large subunit ribosomal protein L21e [K02889]
MRPL22 (115476766): large subunit ribosomal protein L22 [K02890]
RPL22L1 (115479107): large subunit ribosomal protein L22e [K02891]
115482406: large subunit ribosomal protein L22e [K02891]
RPL22 (115482435): large subunit ribosomal protein L22e [K02891]
MRPL23 (115468994): large subunit ribosomal protein L23 [K02892]
RPL23A (115482485): large subunit ribosomal protein L23Ae [K02893]
RPL23 (115481898): large subunit ribosomal protein L23e [K02894]
RSL24D1 (115459344): large subunit ribosomal protein L24e [K02896]
RPL24 (115470701): large subunit ribosomal protein L24e [K02896]
115469979: 60S ribosomal protein L26 [K02898]
115469981: 60S ribosomal protein L26 [K02898]
MRPL27 (115473408): large subunit ribosomal protein L27 [K02899]
RPL27A (115468898): large subunit ribosomal protein L27Ae [K02900]
MRPL28 (115476587): large subunit ribosomal protein L28 [K02902]
RPL28 (115466492): large subunit ribosomal protein L28e [K02903]
MRPL3 (115472255): large subunit ribosomal protein L3 [K02906]
MRPL30 (115469102): large subunit ribosomal protein L30 [K02907]
RPL31 (115469113): large subunit ribosomal protein L31e [K02910]
115459411: large subunit ribosomal protein L32 [K02911]
MRPL32 (115470571): large subunit ribosomal protein L32 [K02911]
RPL32 (115471644): large subunit ribosomal protein L32e [K02912]
MRPL33 (115465434): large subunit ribosomal protein L33 [K02913]
MRPL34 (115480316): large subunit ribosomal protein L34 [K02914]
RPL34 (115461173): large subunit ribosomal protein L34e [K02915]
RPL35A (115478496): large subunit ribosomal protein L35Ae [K02917]
RPL35 (115472892): large subunit ribosomal protein L35e [K02918]
RPL36 (115481226): large subunit ribosomal protein L36e [K02920]
RPL37A (115474041): large subunit ribosomal protein L37Ae [K02921]
RPL37 (115466379): large subunit ribosomal protein L37e [K02922]
RPL38 (115473517): large subunit ribosomal protein L38e [K02923]
RPL39 (115474567): large subunit ribosomal protein L39e [K02924]
RPL3 (115473488): large subunit ribosomal protein L3e [K02925]
RPL3L (115475851): large subunit ribosomal protein L3e [K02925]
MRPL4 (115466070): large subunit ribosomal protein L4 [K02926]
UBA52 (115479825): ubiquitin-60S ribosomal protein L40 [K02927]
RPL36A (115474714): large subunit ribosomal protein L44e [K02929]
RPL4 (115459941): large subunit ribosomal protein L4e [K02930]
MRPL12 (115473585): large subunit ribosomal protein L7/L12 [K02935]
RPL7A (115473089): large subunit ribosomal protein L7Ae [K02936]
RPL7 (115478243): large subunit ribosomal protein L7e [K02937]
RPL8 (115481942): large subunit ribosomal protein L8e [K02938]
MRPL9 (115458316): large subunit ribosomal protein L9 [K02939]
RPL9 (115461481): large subunit ribosomal protein L9e [K02940]
RPLP0 (115480233): large subunit ribosomal protein LP0 [K02941]
RPLP1 (115480722): large subunit ribosomal protein LP1 [K02942]
RPLP2 (115469023): large subunit ribosomal protein LP2 [K02943]
115481974: large subunit ribosomal protein LP2 [K02943]
RPS10 (115481916): small subunit ribosomal protein S10e [K02947]
MRPS11 (115459888): small subunit ribosomal protein S11 [K02948]
RPS11 (115466578): small subunit ribosomal protein S11e [K02949]
MRPS12 (115480793): small subunit ribosomal protein S12 [K02950]
RPS12 (115466893): small subunit ribosomal protein S12e [K02951]
RPS13 (115467995): small subunit ribosomal protein S13e [K02953]
115472077: small subunit ribosomal protein S13e [K02953]
115472153: small subunit ribosomal protein S14 [K02954]
MRPS14 (115472752): small subunit ribosomal protein S14 [K02954]
RPS14 (115476179): small subunit ribosomal protein S14e [K02955]
MRPS15 (115480064): small subunit ribosomal protein S15 [K02956]
RPS15A (115475864): small subunit ribosomal protein S15Ae [K02957]
RPS15 (115480666): small subunit ribosomal protein S15e [K02958]
MRPS16 (115456624): small subunit ribosomal protein S16 [K02959]
RPS16 (115477967): small subunit ribosomal protein S16e [K02960]
MRPS17 (115456874): small subunit ribosomal protein S17 [K02961]
RPS17 (115458143): small subunit ribosomal protein S17e [K02962]
MRPS18C (115461039): small subunit ribosomal protein S18 [K02963]
MRPS18A (115467374): small subunit ribosomal protein S18 [K02963]
RPS18 (115466153): small subunit ribosomal protein S18e [K02964]
RPS19 (115456514): small subunit ribosomal protein S19e [K02966]
MRPS2 (115472004): small subunit ribosomal protein S2 [K02967]
RPS20 (115477598): small subunit ribosomal protein S20e [K02969]
MRPS21 (115458380): small subunit ribosomal protein S21 [K02970]
RPS23 (115461807): small subunit ribosomal protein S23e [K02973]
RPS24 (115470240): small subunit ribosomal protein S24e [K02974]
RPS26 (115464307): small subunit ribosomal protein S26e [K02976]
115481440: small subunit ribosomal protein S26e [K02976]
115462898: ubiquitin-40S ribosomal protein S27a [K02977]
115465750: ubiquitin-40S ribosomal protein S27a-like [K02977]
115480824: small subunit ribosomal protein S27e [K02978]
115461836: small subunit ribosomal protein S28e [K02979]
RPS28 (115480547): small subunit ribosomal protein S28e [K02979]
RPS29 (115478110): small subunit ribosomal protein S29e [K02980]
RPS2 (115476381): small subunit ribosomal protein S2e [K02981]
FAU (115481185): small subunit ribosomal protein S30e [K02983]
RPS3A (115461661): small subunit ribosomal protein S3Ae [K02984]
RPS3 (115468382): small subunit ribosomal protein S3e [K02985]
RPS4X (115475005): small subunit ribosomal protein S4e [K02987]
MRPS5 (115465450): small subunit ribosomal protein S5 [K02988]
RPS5 (115466364): small subunit ribosomal protein S5e [K02989]
MRPS6 (115469480): small subunit ribosomal protein S6 [K02990]
RPS6 (115474010): small subunit ribosomal protein S6e [K02991]
MRPS7 (115473377): small subunit ribosomal protein S7 [K02992]
115458917: small subunit ribosomal protein S7e [K02993]
RPS7 (115467171): small subunit ribosomal protein S7e [K02993]
RPS8 (115471815): small subunit ribosomal protein S8e [K02995]
MRPS9 (115469125): small subunit ribosomal protein S9 [K02996]
RPS9 (115466567): small subunit ribosomal protein S9e [K02997]
RPSA (115472612): small subunit ribosomal protein SAe [K02998]
RACK1 (115466295): guanine nucleotide-binding protein subunit beta-2-like 1 protein [K14753]
MRPL58 (115473389): peptidyl-tRNA hydrolase ICT1, mitochondrial [K15033; EC 3.1.1.29]
AURKAIP1 (115456783): aurora kinase A-interacting protein (small subunit ribosomal protein S38) [K16830]
MRPS22 (115479114): small subunit ribosomal protein S22 [K17401]
MRPS23 (115456745): small subunit ribosomal protein S23 [K17402]
MRPS24 (115469257): small subunit ribosomal protein S24 [K17403]
MRPS25 (115471780): small subunit ribosomal protein S25 [K17404]
MRPS26 (115461017): small subunit ribosomal protein S26 [K17405]
MRPS27 (115463093): small subunit ribosomal protein S27 [K17406]
MRPS28 (115459870): small subunit ribosomal protein S28 [K17407]
DAP3 (115456953): 28S ribosomal protein S29, mitochondrial [K17408]
MRPS30 (115462201): small subunit ribosomal protein S30 [K17409]
MRPS31 (115467898): small subunit ribosomal protein S31 [K17410]
MRPS33 (115479225): small subunit ribosomal protein S33 [K17411]
MRPS34 (115475585): small subunit ribosomal protein S34 [K17412]
MRPS35 (115477413): small subunit ribosomal protein S35 [K17413]
KGD4 (115463038): small subunit ribosomal protein S36 [K17414]
MRPL37 (115471791): large subunit ribosomal protein L37 [K17418]
MRPL38 (115472160): large subunit ribosomal protein L38 [K17419]
MRPL39 (115470758): large subunit ribosomal protein L39 [K17420]
MRPL41 (115472114): large subunit ribosomal protein L41 [K17422]
MRPL42 (115477838): large subunit ribosomal protein L42 [K17423]
MRPL43 (115471097): large subunit ribosomal protein L43 [K17424]
MRPL44 (115478953): large subunit ribosomal protein L44 [K17425; EC 3.1.26.-]
MRPL46 (115460674): large subunit ribosomal protein L46 [K17427]
MRPL47 (115478736): large subunit ribosomal protein L47 [K17428]
MRPL48 (115468371): large subunit ribosomal protein L48 [K17429]
MRPL49 (115481184): large subunit ribosomal protein L49 [K17430]
MRPL50 (115460518): large subunit ribosomal protein L50 [K17431]
MRPL51 (115458364): large subunit ribosomal protein L51 [K17432]
MRPL52 (115457980): large subunit ribosomal protein L52 [K17433]
MRPL54 (115479983): large subunit ribosomal protein L54 [K17435]
MRPL55 (115466223): large subunit ribosomal protein L55 [K17436]
115466240: large subunit ribosomal protein L55 [K17436]
PTCD3 (115461336): pentatricopeptide repeat domain-containing protein 3, mitochondrial isoform X1 [K17659]
